# Vesicle trafficking > Golgi-ER retrograde trafficking > vesicle tethering > COG tethering complex > component COG3

Organism: Olea europaea
Source: MapMan bin assignment (PLAZA 5.0)

Genes assigned to this bin (1):
- Oeu028863.2

Identifier: 22.2.3.1.3
Parent bin: Vesicle trafficking > Golgi-ER retrograde trafficking > vesicle tethering > COG tethering complex
